Organism: Shigella dysenteriae Sd197, genome GCF_000012005.1 (Gammaproteobacteria); 8 of 12 orthologous groups of one pathway present.

- AtpA, FoF1-type ATP synthase, alpha subunit (COG0056; EC 7.1.2.2): SDY_RS19790 (WP_001176745.1, 513 aa)
  ATP + H2O + 4 H(+)(in) = ADP + phosphate + 5 H(+)(out)
- AtpD, FoF1-type ATP synthase, beta subunit (COG0055; EC 7.1.2.2): SDY_RS19800 (WP_000190496.1, 460 aa)
  ATP + H2O + 4 H(+)(in) = ADP + phosphate + 5 H(+)(out)
- AtpG, FoF1-type ATP synthase, gamma subunit (COG0224; EC 7.1.2.2): SDY_RS19795 (WP_000896498.1, 287 aa)
  ATP + H2O + 4 H(+)(in) = ADP + phosphate + 5 H(+)(out)
- AtpH, FoF1-type ATP synthase, delta subunit (COG0712; EC 7.1.2.2): SDY_RS19785 (WP_001288590.1, 177 aa)
  ATP + H2O + 4 H(+)(in) = ADP + phosphate + 5 H(+)(out)
- AtpC, FoF1-type ATP synthase, epsilon subunit (COG0355; EC 7.1.2.2): SDY_RS19805 (WP_001251965.1, 139 aa)
  ATP + H2O + 4 H(+)(in) = ADP + phosphate + 5 H(+)(out)
- AtpB, FoF1-type ATP synthase, membrane subunit a (COG0356; EC 7.1.2.2): SDY_RS19770 (WP_000135621.1, 271 aa)
  ATP + H2O + 4 H(+)(in) = ADP + phosphate + 5 H(+)(out)
- AtpF, FoF1-type ATP synthase, membrane subunit b or b' (COG0711; EC 7.1.2.2): SDY_RS19780 (WP_001052219.1, 156 aa)
  ATP + H2O + 4 H(+)(in) = ADP + phosphate + 5 H(+)(out)
- AtpI, FoF1-type ATP synthase accessory protein AtpI (COG3312; EC 7.1.2.2): SDY_RS19765 (WP_000116695.1, 126 aa)
  ATP + H2O + 4 H(+)(in) = ADP + phosphate + 5 H(+)(out)
Not found in this genome: AtpE (COG0636), AtpZ (COG5336), Atp1 (COG5756), AtpR (COG5757)

Pathway or system: FoF1-type ATP synthase.
